Transport, Outer Membrane Porin in Magnetospirillum magneticum AMB 1
Subsystem of EMBL GEMs Magnetospirillum magneticum AMB 1, a genome-scale metabolic model of Magnetospirillum magneticum AMB 1. It holds 71 reactions and 8 genes.
The model file names no subsystems; reactions are grouped by the subsystem or pathway that their identifiers have in BiGG, VMH, KEGG or MetaCyc, so a group may be only a fragment of its pathway.

1. D Glycerate 2 phosphate transport via diffusion extracellular to periplasm
   D-Glycerate 2-phosphate [extracellular space] <-> D-Glycerate 2-phosphate [periplasm]
   Genes: WP_043744689.1

2. 3 hydroxyphenylacetic acid transport via diffusion extracellular to periplasm
   3 Hydroxyphenylacetic acid [extracellular space] <-> 3 Hydroxyphenylacetic acid [periplasm]
   Genes: WP_011382585.1 or WP_043744689.1

3. 3 Phospho D glycerate transport via diffusion extracellular to periplasm
   3-Phospho-D-glycerate [extracellular space] <-> 3-Phospho-D-glycerate [periplasm]
   Genes: WP_043744689.1

4. Cisaconitat transport via diffusion extracellular to periplasm
   Cis-Aconitate [extracellular space] <-> Cis-Aconitate [periplasm]
   Genes: WP_043744689.1

5. Acetate transport via diffusion (extracellular to periplasm)
   Acetate [extracellular space] <-> Acetate [periplasm]
   Genes: WP_011385613.1 or WP_011385768.1

6. Adenine transport via diffusion (extracellular to periplasm)
   Adenine [extracellular space] <-> Adenine [periplasm]

7. Agmatine transport via diffusion (extracellular to periplasm)
   Agmatine [extracellular space] <-> Agmatine [periplasm]

8. Alpha-ketoglutarate transport via diffusion (extracellular to periplasm)
   2-Oxoglutarate [extracellular space] <-> 2-Oxoglutarate [periplasm]

9. D-alanyl-D-alanine (DalaDala) transport via diffusion (extracellular to periplasm)
   D-Alanyl-D-alanine [extracellular space] <-> D-Alanyl-D-alanine [periplasm]

10. Arsenite transport via diffusion (extracellular to periplasm)
   Arsenite [extracellular space] <-> Arsenite [periplasm]

11. Butyrate transport via diffusion (extracellular to periplasm)
   Butyrate (n-C4:0) [extracellular space] <-> Butyrate (n-C4:0) [periplasm]
   Genes: WP_011385613.1 or WP_011385768.1

12. Calcium (Ca+2) transport via diffusion (extracellular to periplasm), EC 3.6.3.8
   Calcium [extracellular space] <-> Calcium [periplasm]
   Genes: WP_011385613.1 or WP_011385768.1

13. Cadmium (Cd+2) transport via diffusion (extracellular to periplasm)
   Cadmium [extracellular space] <-> Cadmium [periplasm]
   Genes: WP_011385613.1 or WP_011385768.1

14. Cellobiose transport transport via diffusion extracellular to periplasm
   Cellobiose [extracellular space] <-> Cellobiose [periplasm]
   Genes: WP_011382585.1 or WP_043744689.1

15. Cellobiose transport via permease
   Cellobiose [periplasm] -> Cellobiose [cytosol]

16. Chloride (Cl-1) transport via diffusion (extracellular to periplasm)
   Chloride [extracellular space] <-> Chloride [periplasm]
   Genes: WP_011385613.1 or WP_011385768.1

17. CO2 transport via diffusion (extracellular to periplasm)
   CO2 [extracellular space] <-> CO2 [periplasm]
   Genes: WP_011385613.1 or WP_011385768.1

18. Cobalt (Co+2) transport via diffusion (extracellular to periplasm)
   Co2+ [extracellular space] <-> Co2+ [periplasm]
   Genes: WP_011385613.1 or WP_011385768.1

19. Copper (Cu+2) transport via diffusion (extracellular to periplasm)
   Cu2+ [extracellular space] <-> Cu2+ [periplasm]
   Genes: WP_011385613.1 or WP_011385768.1

20. L-cysteine transport via diffusion (extracellular to periplasm)
   L-Cysteine [extracellular space] <-> L-Cysteine [periplasm]

21. D-arabinose transport via diffusion (extracellular to periplasm)
   D Arabinose [extracellular space] <-> D Arabinose [periplasm]
   Genes: WP_011382585.1 or WP_043744689.1

22. Decanoate transport via diffusion (extracellular to periplasm)
   Decanoate (n-C10:0) [extracellular space] <-> Decanoate (n-C10:0) [periplasm]

23. D-lactate transport via diffusion (extracellular to periplasm)
   D-Lactate [extracellular space] <-> D-Lactate [periplasm]

24. Deoxyribose transport via diffusion extracellular to periplasm
   Deoxyribose [extracellular space] <-> Deoxyribose [periplasm]
   Genes: WP_043744689.1

25. Ethanol transport via diffusion (extracellular to periplasm)
   Ethanol [extracellular space] <-> Ethanol [periplasm]
   Genes: WP_011385613.1 or WP_011385768.1

26. Iron (II) transport via diffusion (extracellular to periplasm)
   Fe2+ [extracellular space] <-> Fe2+ [periplasm]
   Genes: WP_011385613.1 or WP_011385768.1

27. Iron (III) transport via diffusion (extracellular to periplasm)
   Fe3+ [extracellular space] <-> Fe3+ [periplasm]
   Genes: WP_011385613.1 or WP_011385768.1

28. Formamide transport via diffusion extracellular to periplasm
   Formamide [extracellular space] <-> Formamide [periplasm]
   Genes: WP_043744689.1

29. Formate transport via diffusion (extracellular to periplasm)
   Formate [extracellular space] <-> Formate [periplasm]
   Genes: WP_011385613.1 or WP_011385768.1

30. Glycerophoglycerol transport via diffusion (extracellular to periplasm)
   Glycerophosphoglycerol [extracellular space] <-> Glycerophosphoglycerol [periplasm]

31. Glucose transport via diffusion (extracellular to periplasm)
   D-Glucose [extracellular space] <-> D-Glucose [periplasm]
   Genes: WP_011386757.1

32. D-glucuronat transport via diffusion (extracellular to periplasm)
   D-Glucuronate [extracellular space] <-> D-Glucuronate [periplasm]
   Genes: WP_011385613.1 or WP_011385768.1

33. Glycerol transport via diffusion (extracellular to periplasm)
   Glycerol [extracellular space] <-> Glycerol [periplasm]
   Genes: WP_011385613.1 or WP_011385768.1 or WP_011386757.1

34. H2O transport via diffusion (extracellular to periplasm)
   H2O [extracellular space] <-> H2O [periplasm]
   Genes: WP_011383045.1 or WP_011383700.1 or WP_011385575.1 or WP_011385613.1 or WP_011385768.1 (can also be spontaneous)

35. Hydrogen transport via diffusion (extracellular to periplasm)
   H2 [extracellular space] <-> H2 [periplasm]
   Genes: WP_011385613.1 or WP_011385768.1

36. Proton transport via diffusion (extracellular to periplasm)
   H+ [extracellular space] <-> H+ [periplasm]
   Genes: WP_011385613.1 or WP_011385768.1

37. Hexanoate transport via diffusion (extracellular to periplasm)
   Hexanoate (n-C6:0) [extracellular space] <-> Hexanoate (n-C6:0) [periplasm]

38. Hypoxanthine transport via diffusion (extracellular to periplasm)
   Hypoxanthine [extracellular space] <-> Hypoxanthine [periplasm]
   Genes: WP_011385613.1 or WP_011385768.1

39. Citrate transport via diffusion extracellular to periplasm
   Isocitrate [extracellular space] <-> Isocitrate [periplasm]
   Genes: WP_043744689.1

40. L-isoleucine transport via diffusion (extracellular to periplasm)
   L-Isoleucine [extracellular space] <-> L-Isoleucine [periplasm]
   Genes: WP_011385613.1 or WP_011385768.1

41. Isethionate transport via diffusion (extracellular to periplasm)
   Isethionic acid [extracellular space] <-> Isethionic acid [periplasm]
   Genes: WP_011385613.1 or WP_011385768.1

42. Potassium transport via diffusion (extracellular to periplasm)
   Potassium [extracellular space] <-> Potassium [periplasm]
   Genes: WP_011385613.1 or WP_011385768.1

43. L-leucine transport via diffusion (extracellular to periplasm)
   L-Leucine [extracellular space] <-> L-Leucine [periplasm]
   Genes: WP_011385613.1 or WP_011385768.1

44. L-lactate transport via diffusion (extracellular to periplasm)
   L-Lactate [extracellular space] <-> L-Lactate [periplasm]

45. L-lysine transport via diffusion (extracellular to periplasm)
   L-Lysine [extracellular space] <-> L-Lysine [periplasm]
   Genes: WP_011385613.1 or WP_011385768.1

46. Methanol transport via diffusion (extracellular to periplasm)
   Methanol [extracellular space] <-> Methanol [periplasm]
   Genes: WP_011385613.1 or WP_011385768.1

47. Magnesium (Mg+2) transport via diffusion (extracellular to periplasm)
   Magnesium [extracellular space] <-> Magnesium [periplasm]
   Genes: WP_011385613.1 or WP_011385768.1

48. Manganese (Mn+2) transport via diffusion (extracellular to periplasm)
   Mn2+ [extracellular space] <-> Mn2+ [periplasm]
   Genes: WP_011385613.1 or WP_011385768.1

49. Molybdate transport via diffusion (extracellular to periplasm)
   Molybdate [extracellular space] <-> Molybdate [periplasm]
   Genes: WP_011385613.1 or WP_011385768.1

50. Methanesulfonate transport via diffusion (extracellular to periplasm)
   Methanesulfonate [extracellular space] <-> Methanesulfonate [periplasm]
   Genes: WP_011385613.1 or WP_011385768.1

51. Sodium transport via diffusion (extracellular to periplasm)
   Sodium [extracellular space] <-> Sodium [periplasm]
   Genes: WP_011385613.1 or WP_011385768.1

52. Ammonia transport via diffusion (extracellular to periplasm)
   Ammonium [extracellular space] <-> Ammonium [periplasm]
   Genes: WP_011385613.1 or WP_011385768.1 (can also be spontaneous)

53. Nickel transport via diffusion (extracellular to periplasm)
   Nickel [extracellular space] <-> Nickel [periplasm]
   Genes: WP_011385613.1 or WP_011385768.1

54. Nitrite transport via diffusion (extracellular to periplasm)
   Nitrite [extracellular space] <-> Nitrite [periplasm]
   Genes: WP_011385613.1 or WP_011385768.1

55. Nitrate transport via diffusion (extracellular to periplasm)
   Nitrate [extracellular space] <-> Nitrate [periplasm]
   Genes: WP_011385613.1 or WP_011385768.1

56. Oxaloacetate transport via diffusion extracellular to periplasm, EC 5.3.2.2
   Oxaloacetate [extracellular space] <-> Oxaloacetate [periplasm]
   Genes: WP_043744689.1

57. Octanoate transport via diffusion (extracellular to periplasm)
   Octanoate (n-C8:0) [extracellular space] <-> Octanoate (n-C8:0) [periplasm]

58. Phosphate transport via diffusion (extracellular to periplasm)
   Phosphate [extracellular space] <-> Phosphate [periplasm]
   Genes: WP_011385613.1 or WP_011385768.1

59. Propionate transport via diffusion
   Propionate (n-C3:0) [extracellular space] <-> Propionate (n-C3:0) [periplasm]
   Genes: WP_011385613.1 or WP_011385768.1

60. 3-phenylpropionate transport via diffusion (extracellular to periplasm)
   Phenylpropanoate [extracellular space] <-> Phenylpropanoate [periplasm]

61. Pyruvate transport via diffusion (extracellular to periplasm)
   Pyruvate [extracellular space] <-> Pyruvate [periplasm]
   Genes: WP_011385613.1 or WP_011385768.1

62. Raffinose transport transport via diffusion extracellular to periplasm
   Raffinose [extracellular space] <-> Raffinose [periplasm]
   Genes: WP_011382585.1 or WP_043744689.1

63. Sulfite transport via diffusion (extracellular to periplasm)
   Sulfite [extracellular space] <-> Sulfite [periplasm]
   Genes: WP_011385613.1 or WP_011385768.1

64. Sulfate transport via diffusion (extracellular to periplasm)
   Sulfate [extracellular space] <-> Sulfate [periplasm]
   Genes: WP_011385613.1 or WP_011385768.1

65. D-tartrate transport via diffusion (extracellular to periplasm)
   D-tartrate [extracellular space] <-> D-tartrate [periplasm]

66. Taurine transport via diffusion (extracellular to periplasm)
   Taurine [extracellular space] <-> Taurine [periplasm]
   Genes: WP_011385613.1 or WP_011385768.1

67. Tetrathionate transport via diffusion extracellular to periplasm
   Tetrathionate [extracellular space] <-> Tetrathionate [periplasm]
   Genes: WP_043744689.1

68. L-threonine transport via diffusion (extracellular to periplasm)
   L-Threonine [extracellular space] <-> L-Threonine [periplasm]

69. Thiosulfate transport via diffusion (extracellular to periplasm)
   Thiosulfate [extracellular space] <-> Thiosulfate [periplasm]
   Genes: WP_011385613.1 or WP_011385768.1

70. L-valine transport via diffusion (extracellular to periplasm)
   L-Valine [extracellular space] <-> L-Valine [periplasm]
   Genes: WP_011385613.1 or WP_011385768.1

71. Zinc (Zn+2) transport via diffusion (extracellular to periplasm)
   Zinc [extracellular space] <-> Zinc [periplasm]
   Genes: WP_011385613.1 or WP_011385768.1